Thiamine metabolism in Franconibacter helveticus
Subsystem of 357240.5 (emmamglass/ProbioticsAndWomensHealth), a genome-scale metabolic model of Franconibacter helveticus. It holds 9 reactions and 13 genes.
The model file names no subsystems; reactions are grouped by the subsystem or pathway that their identifiers have in BiGG, VMH, KEGG or MetaCyc, so a group may be only a fragment of its pathway.
Identifiers like pdt:Prede_1751 are KEGG genes, often of other species, which seem to stand in for this genome's matching genes.

1. Hydroxymethylpyrimidine Kinase (Phosphorylating), EC 2.7.1.49
   Toxopyrimidine + ATP <=> ADP + H+ + 4-Amino-5-phosphomethyl-2-methylpyrimidine  (cytosol)
   Genes: pdt:Prede_1751 or cif:AL515_15005

2. Hydroxymethylpyrimidine Phosphokinase, EC 2.7.4.7
   4-Amino-5-phosphomethyl-2-methylpyrimidine + ATP <=> 4-Amino-2-methyl-5-diphosphomethylpyrimidine + ADP  (cytosol)
   Genes: pdt:Prede_1751 or cif:AL515_15005

3. Tmp-Ppase, EC 2.5.1.3
   H+ + 4-Methyl-5--2-phosphoethyl-thiazole + 4-Amino-2-methyl-5-diphosphomethylpyrimidine <=> PPi + Thiamine phosphate  (cytosol)
   Genes: lni:CWR52_11425

4. Rxnqt-4191.D, EC 3.1.3.-, 3.1.3.100, 3.1.3.2
   Thiamine phosphate + H2O => Thiamin + Phosphate + H+  (cytosol)
   Genes: bba:Bd3653 or llm:llmg_1854 or sdz:Asd1617_00464 or psuu:Psuf_007680 or enf:AKI40_4538

5. ATP:thiamin-phosphate phosphotransferase, EC 2.7.4.16
   ATP + Thiamine phosphate => ADP + TPP  (cytosol)
   Genes: hmo:HM1_0203 or csj:CSK29544_04161

6. Thiamin Diphosphate Phosphohydrolase, EC 3.6.1.15
   H2O + TPP <=> Phosphate + H+ + Thiamine phosphate  (cytosol)
   Genes: psuu:Psuf_007680 or enf:AKI40_4538

7. ATP:thiamine phosphotransferase, EC 2.7.1.89
   ADP + Thiamine phosphate => ATP + Thiamin  (cytosol)
   Genes: koc:AB185_24770

8. Hydroxyethylthiazole Kinase, EC 2.7.1.50
   4-Methyl-5--2-hydroxyethyl-thiazole + ATP <=> 4-Methyl-5--2-phosphoethyl-thiazole + ADP + H+  (cytosol)
   Genes: enf:AKI40_1704

9. 1-Deoxy-D-Xylulose-5-Phosphate Synthase, EC 2.2.1.7
   Pyruvate + H+ + Glyceraldehyde3-phosphate => CO2 + 1-deoxy-D-xylulose5-phosphate  (cytosol)
   Genes: cro:ROD_04691

Genes: pdt:Prede_1751, cif:AL515_15005, bba:Bd3653, llm:llmg_1854, sdz:Asd1617_00464, psuu:Psuf_007680, enf:AKI40_4538, hmo:HM1_0203, csj:CSK29544_04161, enf:AKI40_1704, lni:CWR52_11425, cro:ROD_04691, koc:AB185_24770